Citric acid cycle in Streptococcus intermedius ATCC 27335
Subsystem of AGORA2 Streptococcus intermedius ATCC 27335, a genome-scale metabolic model of Streptococcus intermedius ATCC 27335, version 2.01. It holds 3 reactions and 4 genes.

1. malic enzyme (NAD) (ME1), EC 1.1.1.38
   L-malate + NAD+ → CO2 + NADH + Pyruvate  (cytosol)
   Genes: HMPREF1654_RS07570

2. ITP oxaloacetate carboxy lyase adding ITP phosphoenolpyruvate forming, irreversible (OAACLi)
   ITP(3-) + Oxaloacetate → CO2 + IDP(3-) + Phosphoenolpyruvate  (cytosol)
   Genes: coaC or HMPREF1654_RS05235

3. phosphoenolpyruvate carboxykinase (PPCK), EC 4.1.1.49
   ATP + Oxaloacetate → ADP + CO2 + Phosphoenolpyruvate  (cytosol)
   Genes: HMPREF1654_RS00840

Genes: HMPREF1654_RS07570, coaC, HMPREF1654_RS05235, HMPREF1654_RS00840